Phospholipid metabolism in Kerstersia gyiorum

Class: Lipid metabolism. Proteins placed by automatic annotation (unreviewed entries).

Member: phosphate acyltransferase (EC 2.3.1.274). Genes: plsX (AAV32_01385, A0A171KVT5)
  a fatty acyl-[ACP] + phosphate = an acyl phosphate + holo-[ACP] [RHEA:42292]
